Aromatic amino acid biosynthesis in [Phormidium] sp. ETS-05

Genome GCF_016446395.1 (Cyanobacteriota); 15 of 23 orthologous groups present.

- AroB, 3-dehydroquinate synthetase (COG0337; EC 4.2.3.4): HEQ85_RS12760 (WP_199249976.1, 364 aa)
- AroQ, 3-dehydroquinate dehydratase (COG0757; EC 4.2.1.10): HEQ85_RS16180 (WP_233258245.1, 165 aa)
- AroE, Shikimate 5-dehydrogenase (COG0169; EC 1.1.1.25): HEQ85_RS00910 (WP_199247918.1, 289 aa)
- AroK, Shikimate kinase (COG0703; EC 2.7.1.71): HEQ85_RS07915 (WP_233258606.1, 185 aa)
- AroA, 5-enolpyruvylshikimate-3-phosphate synthase (COG0128; EC 2.5.1.19): HEQ85_RS10225 (WP_199249421.1, 440 aa)
- AroC, Chorismate synthase (COG0082; EC 4.2.3.5): HEQ85_RS13235 (WP_199250049.1, 362 aa)
- AroH, Chorismate mutase AroH (COG4401; EC 5.4.99.5): HEQ85_RS12775 (WP_199250366.1, 130 aa)
- PheA2, Prephenate dehydratase (COG0077; EC 4.2.1.51): HEQ85_RS01745 (WP_199248046.1, 306 aa)
- TrpE, Anthranilate/para-aminobenzoate synthases component I (COG0147): HEQ85_RS11560 (WP_199250343.1, 523 aa), HEQ85_RS19405 (WP_199246246.1, 519 aa)
- PabA, Anthranilate/para-aminobenzoate synthase component II (glutamine amidotransferase) (COG0512): HEQ85_RS01365 (WP_199247987.1, 196 aa)
- TrpD, Anthranilate phosphoribosyltransferase glycosyltransferase domain (COG0547; EC 2.4.2.18): HEQ85_RS02350 (WP_199248145.1, 357 aa), HEQ85_RS21975 (WP_199246655.1, 360 aa)
- TrpF, Phosphoribosylanthranilate isomerase (COG0135; EC 5.3.1.24): HEQ85_RS07640 (WP_199248993.1, 213 aa)
- TrpC, Indole-3-glycerol phosphate synthase (COG0134; EC 4.1.1.48): HEQ85_RS06540 (WP_199248815.1, 295 aa)
- TrpA, Tryptophan synthase alpha chain (COG0159; EC 4.2.1.20): HEQ85_RS07725 (WP_199249010.1, 266 aa)
- TrpB, Tryptophan synthase beta chain (COG0133; EC 4.2.1.20): HEQ85_RS24065 (WP_199247194.1, 414 aa)
Not found in this genome: AroGA (COG2876), AroG1 (COG0722), AroG2 (COG3200), AroD (COG0710), AroK2 (COG1685), PheA (COG1605), TyrA (COG0287), TrpB2 (COG1350)
